MapMan bin: signalling > light;protein > degradation > ubiquitin > E3 > SCF > FBOX;protein > postranslational modification
Species: Chlamydomonas reinhardtii
Database: MapMan bin assignment (MapMan 3, JGI v5.5)
Parent bin: signalling > light;protein > degradation > ubiquitin > E3 > SCF > FBOX;protein

Genes assigned to this bin (1):
- CHLRE_02g079750v5 (uncharacterized protein)
